A KEGG organism pathway
Organism: Candidatus Nitronauta litoralis (Prokaryotes > Bacteria > Nitrospinota > Nitronauta)
Derived from the reference map by orthology, which does not show that the pathway is active here.
Only part of this genome's gene assignments is listed here.

Reactions:
- L-Aspartate => 4-Phospho-L-aspartate. ATP + L-Aspartate <=> ADP + 4-Phospho-L-aspartate (R00480, EC 2.7.2.4). Catalysed by aspartate kinase: G3M70_03900.
- Sulfate => Adenylyl sulfate. ATP + Sulfate <=> Diphosphate + Adenylyl sulfate (R00529, EC 2.7.7.4). Catalysed by bifunctional enzyme CysN/CysC: G3M70_08745; sulfate adenylyltransferase subunit 2: G3M70_08750.
- Pyruvate + L-Aspartate 4-semialdehyde => (2S,4S)-4-Hydroxy-2,3,4,5-tetrahydrodipicolinate. L-Aspartate 4-semialdehyde + Pyruvate <=> (2S,4S)-4-Hydroxy-2,3,4,5-tetrahydrodipicolinate + H2O (R10147, EC 4.3.3.7). Catalysed by 4-hydroxy-tetrahydrodipicolinate synthase: G3M70_02260.
- (2S,4S)-4-Hydroxy-2,3,4,5-tetrahydrodipicolinate => 2,3,4,5-Tetrahydrodipicolinate. 2,3,4,5-Tetrahydrodipicolinate + NAD+ + H2O <=> (2S,4S)-4-Hydroxy-2,3,4,5-tetrahydrodipicolinate + NADH + H+ (R04198, EC 1.17.1.8). Catalysed by 4-hydroxy-tetrahydrodipicolinate reductase: dapB (G3M70_02255).
- (2S,4S)-4-Hydroxy-2,3,4,5-tetrahydrodipicolinate => 2,3,4,5-Tetrahydrodipicolinate. 2,3,4,5-Tetrahydrodipicolinate + NADP+ + H2O <=> (2S,4S)-4-Hydroxy-2,3,4,5-tetrahydrodipicolinate + NADPH + H+ (R04199, EC 1.17.1.8). Catalysed by 4-hydroxy-tetrahydrodipicolinate reductase: dapB.

Other genes on the map:
- G3M70_15560: aspartate-semialdehyde dehydrogenase [K00133; EC 1.2.1.11]

This pathway is Monobactam biosynthesis - Candidatus Nitronauta litoralis.
KEGG pathway nli00261
Class: Metabolism > Biosynthesis of other secondary metabolites

Monobactams are beta-lactam antibiotics containing a monocyclic beta-lactam nucleus, which is structurally different from penicillin and cephalosporin core structures with another fused ring. This diagram shows biosynthesis of nocardicin A, a naturally occurring monobactam, via the pentapeptide formed by condensation of L-4-hydroxyphenylglycine (L-pHPG), L-arginine and L-serine. Other naturally occurring monobactams are also shown but the biosynthetic pathway is not yet fully characterized. Sulfazecin and other 3-aminomonobactamic acid derivatives are derived from serine or threonine, and tabtoxinine-beta-lactam is a phytotoxin. Aztreonam, a synthetic monobactam originally isolated as SQ 26,180 from Chromobacterium violaceum, is the first clinically used monobactam.
